Organism: Amphritea atlantica. Proteins placed by automatic annotation (unreviewed entries).

Member: glutathione gamma-glutamate hydrolase (EC 3.4.19.13); gamma-glutamyltransferase (EC 2.3.2.2). Genes: SAMN03080615_04272 (A0A1H9M5S9)
  an S-substituted glutathione + H2O = an S-substituted L-cysteinylglycine + L-glutamate [RHEA:59468]
  glutathione + H2O = L-cysteinylglycine + L-glutamate [RHEA:28807]
  an N-terminal (5-L-glutamyl)-[peptide] + an alpha-amino acid = 5-L-glutamyl amino acid + an N-terminal L-alpha-aminoacyl-[peptide] [RHEA:23904]

Pathway: glutathione metabolism (sulfur metabolism) in Amphritea atlantica.
